Ubiquinone and other terpenoid-quinone biosynthesis in Trichuris muris
Subsystem of Trichuris-muris-Bay-2023-iTMU798 (StochasticBiology/MROs), a genome-scale metabolic model of Trichuris muris. It holds 6 reactions and 6 genes.
The model file names no subsystems; reactions are grouped by the subsystem or pathway that their identifiers have in BiGG, VMH, KEGG or MetaCyc, so a group may be only a fragment of its pathway.

reaction | equation | compartment | EC | gene rule | PMID
RHEA:17709 | 4-hydroxybenzoate + all-trans-nonaprenyl diphosphate → 4-hydroxy-3-all-trans-nonaprenylbenzoate + diphosphate | mitochondria | 2.5.1.39 | TMUE_2000006714 | -
KEGG:R08770 | O2 + 4-hydroxy-3-all-trans-nonaprenylbenzoate + 2 H(+) → H2O + 3,4-dihydroxy-5-all-trans-nonaprenylbenzoate | mitochondria | 1.14.13.- | no_gene_association | -
KEGG:R08772 | H(+) + 3-methoxy-4-hydroxy-5-all-trans-nonaprenylbenzoate → CO2 + 2-nonaprenyl-6-methoxyphenol | mitochondria | 4.1.1.- | no_gene_association | -
KEGG:R08773 | O2 + 2 H(+) + 2-nonaprenyl-6-methoxyphenol → H2O + 2-methoxy-6-all-trans-nonaprenyl-1,4-benzoquinol | mitochondria | - | TMUE_3000014702 | -
KEGG:R08775 | O2 + 2 H(+) + 6-methoxy-3-methyl-2-all-trans-nonaprenyl-1,4-benzoquinol → H2O + 3-demethylubiquinol-9 | mitochondria | - | TMUE_2000007585 | -
RHEA:17049 | S-adenosyl-L-methionine + 3-demethylubiquinol-9 → S-adenosyl-L-homocysteine + a ubiquinol + H(+) | mitochondria | 2.1.1.64 | TMUE_0000000827 or TMUE_3000014867 | -

Genes: TMUE_3000014702, TMUE_2000006714, no_gene_association, TMUE_2000007585, TMUE_0000000827, TMUE_3000014867